Fatty acid biosynthesis in Colwellia psychrerythraea 34H

Class: Lipid metabolism. Proteins placed by automatic annotation (unreviewed entries).

Member: 3-oxoacyl-[acyl-carrier-protein] reductase (EC 1.1.1.100). Genes: fabG (CPS_2297, Q482K0)
  a (3R)-hydroxyacyl-[ACP] + NADP(+) = a 3-oxoacyl-[ACP] + NADPH + H(+) [RHEA:17397]
Member: beta-ketoacyl-[acyl-carrier-protein] synthase I (EC 2.3.1.41). Genes: fabB (CPS_3807, Q47XK0)
  a fatty acyl-[ACP] + malonyl-[ACP] + H(+) = a 3-oxoacyl-[ACP] + holo-[ACP] + CO2 [RHEA:22836]
  (3Z)-decenoyl-[ACP] + malonyl-[ACP] + H(+) = 3-oxo-(5Z)-dodecenoyl-[ACP] + holo-[ACP] + CO2 [RHEA:54940]
Member: beta-ketoacyl-[acyl-carrier-protein] synthase I (EC 2.3.1.41); beta-ketoacyl-[acyl-carrier-protein] synthase II (EC 2.3.1.179). Genes: fabF (CPS_2299, Q482J8)
  a fatty acyl-[ACP] + malonyl-[ACP] + H(+) = a 3-oxoacyl-[ACP] + holo-[ACP] + CO2 [RHEA:22836]
  (9Z)-hexadecenoyl-[ACP] + malonyl-[ACP] + H(+) = 3-oxo-(11Z)-octadecenoyl-[ACP] + holo-[ACP] + CO2 [RHEA:55040]
Other members. Genes: pfaC (CPS_3102, Q47ZH0), accB (CPS_0947, Q487R9)
